Organism: Geoalkalibacter subterraneus. Proteins placed by automatic annotation (unreviewed entries).

Sub-pathway: sn-glycerol 3-phosphate from glycerol
Step 1 of 1: glycerol kinase (EC 2.7.1.30). Genes: glpK (GSUB_14550, A0A0B5FJK5)
  glycerol + ATP = sn-glycerol 3-phosphate + ADP + H(+) [RHEA:21644]

Pathway: glycerol degradation via glycerol kinase pathway (polyol metabolism) in Geoalkalibacter subterraneus.
